# Lysine degradation - Chlamydia pneumoniae TW-183
KEGG pathway cpt00310
Organism: Chlamydia pneumoniae TW-183 (Prokaryotes > Bacteria > Chlamydiota > Chlamydia)
Derived from the reference map by orthology, which does not show that the pathway is active here.
Class: Metabolism > Amino acid metabolism

Reactions:
  [Dihydrolipoyllysine-residue succinyltransferase] S-glutaryldihydrolipoyllysine => Glutaryl-CoA. Glutaryl-CoA + Enzyme N6-(dihydrolipoyl)lysine <=> CoA + [Dihydrolipoyllysine-residue succinyltransferase] S-glutaryldihydrolipoyllysine (R02571, EC 2.3.1.61). Catalysed by 2-oxoglutarate dehydrogenase E2 component (dihydrolipoamide succinyltransferase): CpB0389, CpB0548.
  Enzyme N6-(dihydrolipoyl)lysine => Enzyme N6-(lipoyl)lysine. Enzyme N6-(dihydrolipoyl)lysine + NAD+ <=> Enzyme N6-(lipoyl)lysine + NADH + H+ (R07618, EC 1.8.1.4). Catalysed by dihydrolipoyl dehydrogenase: CpB0862.
